Organism: Rhodococcus triatomae. Proteins placed by automatic annotation (unreviewed entries).

Sub-pathway: D-glyceraldehyde 3-phosphate and glycerone phosphate from D-glucose
Step 2 of 4: glucose-6-phosphate isomerase (EC 5.3.1.9). Genes: pgi (SAMN05444695_101411, A0A1G8AFU3)
  alpha-D-glucose 6-phosphate = beta-D-fructose 6-phosphate [RHEA:11816]
Step 3 of 4: 6-phosphofructokinase (EC 2.7.1.11). Genes: pfkA (SAMN05444695_10344, A0A1G8ERW0)
  beta-D-fructose 6-phosphate + ATP = beta-D-fructose 1,6-bisphosphate + ADP + H(+) [RHEA:16109]
Step 4 of 4: fructose-bisphosphate aldolase (EC 4.1.2.13). Genes: SAMN05444695_11332 (A0A1G8PHE6)
  beta-D-fructose 1,6-bisphosphate = D-glyceraldehyde 3-phosphate + dihydroxyacetone phosphate [RHEA:14729]

Sub-pathway: D-glyceraldehyde 3-phosphate from glycerone phosphate
Step 1 of 1: triose-phosphate isomerase (EC 5.3.1.1). Genes: tpiA (SAMN05444695_107102, A0A1G8KD80)
  D-glyceraldehyde 3-phosphate = dihydroxyacetone phosphate [RHEA:18585]

Sub-pathway: pyruvate from D-glyceraldehyde 3-phosphate
Step 2 of 5: phosphoglycerate kinase (EC 2.7.2.3). Genes: pgk (SAMN05444695_107103, A0A1G8KDF3)
  (2R)-3-phosphoglycerate + ATP = (2R)-3-phospho-glyceroyl phosphate + ADP [RHEA:14801]
Step 3 of 5: phosphoglycerate mutase (2,3-diphosphoglycerate-dependent) (EC 5.4.2.11); phosphoglycerate mutase (2,3-diphosphoglycerate-independent) (EC 5.4.2.12). Genes: gpmA (SAMN05444695_10657, A0A1G8J3N3)
  (2R)-2-phosphoglycerate = (2R)-3-phosphoglycerate [RHEA:15901]
Step 4 of 5: phosphopyruvate hydratase (EC 4.2.1.11). Genes: eno (SAMN05444695_101262, A0A1G7ZY78)
  (2R)-2-phosphoglycerate = phosphoenolpyruvate + H2O [RHEA:10164]
Step 5 of 5: pyruvate kinase (EC 2.7.1.40). Genes: SAMN05444695_10292 (A0A1G8CR91)
  pyruvate + ATP = phosphoenolpyruvate + ADP + H(+) [RHEA:18157]

Not placed at a step:
Other members. Genes: SAMN05444695_12224 (A0A1G8SKY8)

Pathway: glycolysis (carbohydrate degradation) in Rhodococcus triatomae.
